L-asparagine biosynthesis in Clostridium paraputrificum

Class: Amino-acid biosynthesis. Proteins placed by automatic annotation (unreviewed entries).

Sub-pathway: L-asparagine from L-aspartate (ammonia route)
Step 1 of 1: aspartate--ammonia ligase (EC 6.3.1.1). Genes: asnA (CP373A1_08200, A0A173Z9L8), asnA (CP373A1_12455, A0A174T371)
  L-aspartate + NH4(+) + ATP = L-asparagine + AMP + diphosphate + H(+) [RHEA:11372]
